Organism: Methylobacterium oryzihabitans. Proteins placed by automatic annotation (unreviewed entries).

Member: ferredoxin:protochlorophyllide reductase (ATP-dependent) (EC 1.3.7.7). Genes: bchB (EOE48_05235, A0A3S3UCB9), bchL (EOE48_05245, A0A437PEP8), bchN (EOE48_05230, A0A437PER6)
  chlorophyllide a + oxidized 2[4Fe-4S]-[ferredoxin] + 2 ADP + 2 phosphate = protochlorophyllide a + reduced 2[4Fe-4S]-[ferredoxin] + 2 ATP + 2 H2O [RHEA:28202]
Member: magnesium-protoporphyrin IX monomethyl ester (oxidative) cyclase (EC 1.14.13.81). Genes: acsF (EOE48_05280, A0A3S2WEX7)
  Mg-protoporphyrin IX 13-monomethyl ester + 3 NADPH + 3 O2 + 2 H(+) = 3,8-divinyl protochlorophyllide a + 3 NADP(+) + 5 H2O [RHEA:33235]

Pathway: bacteriochlorophyll biosynthesis (light-independent) (porphyrin-containing compound metabolism) in Methylobacterium oryzihabitans.
